TCA cycle in Magnetospirillum marisnigri SP 1
Subsystem of EMBL GEMs Magnetospirillum marisnigri SP 1, a genome-scale metabolic model of Magnetospirillum marisnigri SP 1. It holds 4 reactions and 5 genes.
The model file names no subsystems; reactions are grouped by the subsystem or pathway that their identifiers have in BiGG, VMH, KEGG or MetaCyc, so a group may be only a fragment of its pathway.

- 2-Oxoglutarate + CoA + H+ + Oxidized ferredoxin => CO2 + Succinyl-CoA + Reduced ferredoxin in the cytosol. 2-oxoglutarate synthase (rev) (EC 1.2.7.3), encoded by WP_068492972.1 and WP_082914867.1.
- ATP + Bicarbonate + Pyruvate => ADP + H+ + Oxaloacetate + Phosphate in the cytosol. Pyruvate carboxylase (EC 6.4.1.1), encoded by WP_068489267.1.
- NAD+ + Dihydrolipoamide => H+ + NADH + Lipoamide in the cytosol. Pyruvate dehydrogenase (dihydrolipoamide dehydrogenase) reversible (EC 1.8.1.4), encoded by WP_068492412.1.
- 2-Oxoglutarate + H+ + Lipoamide <=> CO2 + S Succinyldihydrolipoamide in the cytosol. Oxoglutarate dehydrogenase (lipoamide) (EC 1.2.4.2), encoded by WP_068492409.1.

Genes: WP_068492409.1, WP_068492972.1, WP_082914867.1, WP_068489267.1, WP_068492412.1